Nitrate reduction (assimilation) in Pseudomonas berkeleyensis

Class: Nitrogen metabolism. Proteins placed by automatic annotation (unreviewed entries).

Other members. Genes: HS968_14380 (A0A7G5DHL2)
